EMBL GEMs Dysgonomonas gadei ATCC BAA 286: NAD Metabolism
Organism: Dysgonomonas gadei ATCC BAA 286
6 reactions and 4 genes.
The model file names no subsystems; reactions are grouped by the subsystem or pathway that their identifiers have in BiGG, VMH, KEGG or MetaCyc, so a group may be only a fragment of its pathway.

- ATP + Deamino-NAD+ + L-Glutamine + H2O → AMP + L-Glutamate + H+ + Nicotinamide adenine dinucleotide + Diphosphate in the cytosol. Nicotinate-mononucleotide adenylyltransferase (EC 6.3.5.1), encoded by WP_006800270.1.
- H2O + NMN → Phosphate + N Ribosylnicotinamide C11H15N2O5 in the cytosol. Nicotinamide ribonucleotide phosphohydrolase (EC 3.1.3.5), encoded by WP_006797991.1 or WP_006798603.1.
- Phosphate + N Ribosylnicotinamide C11H15N2O5 ⇌ H+ + Nicotinamide + Alpha-D-Ribose 1-phosphate in the cytosol. Purine nucleoside phosphorylase (EC 2.4.2.1), encoded by WP_006800686.1.
- H+ + Nicotinate + Alpha-D-Ribose 1-phosphate → Phosphate + Nicotinate D-ribonucleoside in the cytosol. Nucleotide phosphatase (EC 2.4.2.1), encoded by WP_006800686.1.
- ATP + Nicotinate D-ribonucleoside → ADP + H+ + Nicotinate D-ribonucleotide in the cytosol. Nicotinate D-ribonucleotide synthase (ATP) (EC 2.7.1.173), encoded by WP_006797991.1.
- H2O + Nicotinate D-ribonucleotide → Phosphate + Nicotinate D-ribonucleoside in the cytosol. 5'-nucleotidase (EC 3.1.3.5), encoded by WP_006798603.1.

Genes: WP_006800270.1, WP_006797991.1, WP_006798603.1, WP_006800686.1